Homologous recombination - Tenacibaculum platacis
KEGG pathway tplt03440
Organism: Tenacibaculum platacis (Prokaryotes > Bacteria > Bacteroidota > Tenacibaculum)
The steps and any description are KEGG's general ones. This genome's genes are matched to them by orthology.
Only part of this genome's gene assignments is listed here.
Class: Genetic Information Processing > Replication and repair

Genes
  pnp (T19A05C_2873): polyribonucleotide nucleotidyltransferase [K00962; EC 2.7.7.8]
  ruvC (T19A05C_2968): crossover junction endodeoxyribonuclease RuvC [K01159; EC 3.1.21.10]
  T19A05C_0796: Replicative DNA helicase [K02314; EC 5.6.2.3]
  dnaG (T19A05C_2867): DNA primase [K02316; EC 2.7.7.101]
  polA (T19A05C_1753): DNA polymerase I [K02335; EC 2.7.7.7]
  T19A05C_3489: DNA-directed DNA polymerase [K02337; EC 2.7.7.7]
  dnaX (T19A05C_0913): DNA polymerase III subunit gamma/tau [K02343; EC 2.7.7.7]
  recA (T19A05C_2378): recombination protein RecA [K03553]
  recO (T19A05C_2591): DNA repair protein RecO (recombination protein O) [K03584]
  recG (T19A05C_0815): ATP-dependent DNA helicase RecG [K03655; EC 5.6.2.4]
  priA (T19A05C_0813): primosomal protein N' (replication factor Y) (superfamily II helicase) [K04066; EC 5.6.2.4]
